Nicotinate and nicotinamide metabolism - Spathaspora passalidarum
KEGG pathway spaa00760
Organism: Spathaspora passalidarum (Eukaryotes > Fungi > Ascomycetes > Pichiomycetes)
The steps and any description are KEGG's general ones. This genome's genes are matched to them by orthology.
Class: Metabolism > Metabolism of cofactors and vitamins

## NAD biosynthesis, aspartate => quinolinate => NAD (module M00115, partly present)
1. L-Aspartate => Iminoaspartate. Reaction R00481 or R07410 or R07407. No gene is listed for this step.
2. Iminoaspartate => Quinolinate. Reaction R04292. No gene is listed for this step.
3. Quinolinate => Nicotinate D-ribonucleotide. Nicotinate D-ribonucleotide + Diphosphate + CO2 <=> Quinolinate + 5-Phospho-alpha-D-ribose 1-diphosphate (R03348, EC 2.4.2.19). Catalysed by nicotinate-nucleotide pyrophosphorylase (carboxylating): SPAPADRAFT_58374.
4. Nicotinate D-ribonucleotide <=> Deamino-NAD+. ATP + Nicotinate D-ribonucleotide <=> Diphosphate + Deamino-NAD+ (R03005, EC 2.7.7.1, 2.7.7.18). Catalysed by nicotinamide mononucleotide adenylyltransferase: SPAPADRAFT_149667; nicotinamide-nucleotide adenylyltransferase: SPAPADRAFT_61552.
5. Deamino-NAD+ => NAD+. ATP + Deamino-NAD+ + L-Glutamine + H2O <=> AMP + Diphosphate + NAD+ + L-Glutamate (R00257, EC 6.3.5.1). Catalysed by NAD+ synthase (glutamine-hydrolysing): SPAPADRAFT_50388.

## Further reactions
Succinate semialdehyde => Succinate. Succinate semialdehyde + NAD+ + H2O <=> Succinate + NADH + H+ (R00713, EC 1.2.1.16). Catalysed by succinate-semialdehyde dehydrogenase / glutarate-semialdehyde dehydrogenase: SPAPADRAFT_58029, SPAPADRAFT_62254.
Succinate semialdehyde => Succinate. Succinate semialdehyde + NADP+ + H2O <=> Succinate + NADPH + H+ (R00714, EC 1.2.1.16, 1.2.1.79). Catalysed by succinate-semialdehyde dehydrogenase / glutarate-semialdehyde dehydrogenase: SPAPADRAFT_58029, SPAPADRAFT_62254.
Nicotinate D-ribonucleotide <=> Nicotinate. Nicotinate D-ribonucleotide + Diphosphate + ADP + Orthophosphate <=> Nicotinate + 5-Phospho-alpha-D-ribose 1-diphosphate + ATP + H2O + H+ (R01724, EC 6.3.4.21). Catalysed by nicotinate phosphoribosyltransferase: SPAPADRAFT_63630.
Nicotinate D-ribonucleotide => Nicotinate D-ribonucleoside. Nicotinate D-ribonucleotide + H2O <=> Nicotinate D-ribonucleoside + Orthophosphate (R03346, EC 3.1.3.5, 3.1.3.-). Catalysed by 5'/3'-nucleotidase: SPAPADRAFT_69502; IMP and pyridine-specific 5'-nucleotidase: SPAPADRAFT_57719; pyrimidine and pyridine-specific 5'-nucleotidase: SPAPADRAFT_142381.
Nicotinate D-ribonucleoside <=> Nicotinate. Nicotinate D-ribonucleoside + Orthophosphate <=> Nicotinate + alpha-D-Ribose 1-phosphate + H+ (R02295, EC 2.4.2.1). Catalysed by purine-nucleoside phosphorylase: SPAPADRAFT_62140.
Nicotinate D-ribonucleoside => Nicotinate D-ribonucleotide. Nicotinate D-ribonucleotide + ADP <=> Nicotinate D-ribonucleoside + ATP (R03347, EC 2.7.1.173). Catalysed by nicotinamide/nicotinate riboside kinase: SPAPADRAFT_49304.
Nicotinate D-ribonucleoside => Nicotinate. Nicotinate D-ribonucleoside + H2O <=> Nicotinate + D-Ribose (R10046, EC 3.2.2.3). Catalysed by uridine nucleosidase: SPAPADRAFT_150506.
Deamino-NAD+ => Nicotinate D-ribonucleotide. Deamino-NAD+ + H2O <=> AMP + Nicotinate D-ribonucleotide (R03004, EC 3.6.1.22). Catalysed by NAD+ diphosphatase: SPAPADRAFT_63288.
Nicotinamide => Nicotinate. Nicotinamide + H2O <=> Nicotinate + Ammonia (R01268, EC 3.5.1.19). Catalysed by nicotinamidase: SPAPADRAFT_63514.
NAD+ => Nicotinamide D-ribonucleotide. NAD+ + H2O <=> AMP + Nicotinamide D-ribonucleotide (R00103, EC 3.6.1.22). Catalysed by NAD+ diphosphatase: SPAPADRAFT_63288.
Nicotinamide D-ribonucleotide <=> NAD+. ATP + Nicotinamide D-ribonucleotide <=> Diphosphate + NAD+ (R00137, EC 2.7.7.1, 2.7.7.18). Catalysed by nicotinamide mononucleotide adenylyltransferase: SPAPADRAFT_149667; nicotinamide-nucleotide adenylyltransferase: SPAPADRAFT_61552.
NAD+ => NADP+. ATP + NAD+ <=> ADP + NADP+ (R00104, EC 2.7.1.23). Catalysed by NAD+ kinase: SPAPADRAFT_62318.
NAD+ => Nicotinamide. NAD+ + Histone N6-acetyl-L-lysine + H2O <=> Nicotinamide + Histone-L-lysine + O-Acetyl-ADP-ribose + H+ (R10633, EC 2.3.1.286). Catalysed by NAD-dependent protein deacetylase SIR2: SPAPADRAFT_61129, SPAPADRAFT_149340, SPAPADRAFT_50403, SPAPADRAFT_61518; NAD-dependent protein deacetylase sirtuin 5: SPAPADRAFT_57964.
NAD+ => Nicotinamide. NAD+ + Protein N6-acetyl-L-lysine + H2O <=> Nicotinamide + Protein lysine + O-Acetyl-ADP-ribose + H+ (R10634, EC 2.3.1.286). Catalysed by NAD-dependent protein deacetylase SIR2: SPAPADRAFT_61129, SPAPADRAFT_149340, SPAPADRAFT_50403, SPAPADRAFT_61518; NAD-dependent protein deacetylase sirtuin 5: SPAPADRAFT_57964.
Nicotinamide D-ribonucleotide => Nicotinamide-beta-riboside. Nicotinamide D-ribonucleotide + H2O <=> Nicotinamide-beta-riboside + Orthophosphate (R02323, EC 3.1.3.5, 3.1.3.-). Catalysed by 5'/3'-nucleotidase: SPAPADRAFT_69502; IMP and pyridine-specific 5'-nucleotidase: SPAPADRAFT_57719; pyrimidine and pyridine-specific 5'-nucleotidase: SPAPADRAFT_142381.
Nicotinamide-beta-riboside => Nicotinamide. Nicotinamide-beta-riboside + H2O <=> Nicotinamide + D-Ribose (R01273, EC 3.2.2.3). Catalysed by uridine nucleosidase: SPAPADRAFT_150506.
Nicotinamide-beta-riboside <=> Nicotinamide. Nicotinamide-beta-riboside + Orthophosphate <=> Nicotinamide + alpha-D-Ribose 1-phosphate (R02294, EC 2.4.2.1). Catalysed by purine-nucleoside phosphorylase: SPAPADRAFT_62140.
Nicotinamide-beta-riboside => Nicotinamide D-ribonucleotide. ATP + Nicotinamide-beta-riboside <=> ADP + Nicotinamide D-ribonucleotide (R02324, EC 2.7.1.22). Catalysed by nicotinamide/nicotinate riboside kinase: SPAPADRAFT_49304.

## Modules complete in this genome
NAD biosynthesis, tryptophan => quinolinate => NAD (M00912)
